Pathway: Fatty acid biosynthesis - Mitsuaria sp. 7
KEGG pathway miu00061
Organism: Mitsuaria sp. 7 (Prokaryotes > Bacteria > Betaproteobacteria > Roseateles)
Projected from a reference pathway through KEGG orthologs, so not all of it need apply to this organism.
Class: Metabolism > Lipid metabolism

Fatty acid biosynthesis, elongation (module M00083, complete in this genome)
Step 1: Acetyl-[acyl-carrier protein] + Malonyl-[acyl-carrier protein] => Acetoacetyl-[acp]. Acetyl-[acyl-carrier protein] + Malonyl-[acyl-carrier protein] <=> Acetoacetyl-[acp] + CO2 + Acyl-carrier protein (R04355, EC 2.3.1.179, 2.3.1.41). Catalysed by 3-oxoacyl-[acyl-carrier-protein] synthase I: ABE85_06625, ABE85_19095, ABE85_20940; 3-oxoacyl-[acyl-carrier-protein] synthase II: ABE85_17470, ABE85_20925.
Step 2: Acetoacetyl-[acp] <=> (3R)-3-Hydroxybutanoyl-[acyl-carrier protein]. (3R)-3-Hydroxybutanoyl-[acyl-carrier protein] + NADP+ <=> Acetoacetyl-[acp] + NADPH + H+ (R04533, EC 1.1.1.100). Catalysed by 3-oxoacyl-[acyl-carrier protein] reductase: ABE85_01765, ABE85_03050, ABE85_07700, ABE85_07935, fabG (ABE85_17480), fabG (ABE85_20930), ABE85_24210.
Step 3: (3R)-3-Hydroxybutanoyl-[acyl-carrier protein] <=> But-2-enoyl-[acyl-carrier protein]. (3R)-3-Hydroxybutanoyl-[acyl-carrier protein] <=> But-2-enoyl-[acyl-carrier protein] + H2O (R04428, EC 4.2.1.59). Catalysed by 3-hydroxyacyl-[acyl-carrier-protein] dehydratase: ABE85_13775.
Step 4: But-2-enoyl-[acyl-carrier protein] <=> Butyryl-[acp]. Butyryl-[acp] + NAD+ <=> But-2-enoyl-[acyl-carrier protein] + NADH + H+ (R04429, EC 1.3.1.9). Catalysed by enoyl-[acyl-carrier protein] reductase I: ABE85_12225, ABE85_22515. Alternatively: Butyryl-[acp] + NADP+ <=> But-2-enoyl-[acyl-carrier protein] + NADPH + H+ (R04430, EC 1.3.1.10). Catalysed by enoyl-[acyl-carrier protein] reductase I: ABE85_12225, ABE85_22515.
Step 5: Butyryl-[acp] + Malonyl-[acyl-carrier protein] => 3-Oxohexanoyl-[acp]. Butyryl-[acp] + Malonyl-[acyl-carrier protein] <=> 3-Oxohexanoyl-[acp] + CO2 + Acyl-carrier protein (R04952, EC 2.3.1.179, 2.3.1.41). Catalysed by 3-oxoacyl-[acyl-carrier-protein] synthase I: ABE85_06625, ABE85_19095, ABE85_20940; 3-oxoacyl-[acyl-carrier-protein] synthase II: ABE85_17470, ABE85_20925.
Step 6: 3-Oxohexanoyl-[acp] <=> (3R)-3-Hydroxyhexanoyl-[acyl-carrier protein]. (3R)-3-Hydroxyhexanoyl-[acyl-carrier protein] + NADP+ <=> 3-Oxohexanoyl-[acp] + NADPH + H+ (R04953, EC 1.1.1.100). Catalysed by 3-oxoacyl-[acyl-carrier protein] reductase: ABE85_01765, ABE85_03050, ABE85_07700, ABE85_07935, fabG, ABE85_24210.
Step 7: (3R)-3-Hydroxyhexanoyl-[acyl-carrier protein] <=> trans-Hex-2-enoyl-[acp]. (3R)-3-Hydroxyhexanoyl-[acyl-carrier protein] <=> trans-Hex-2-enoyl-[acp] + H2O (R04954, EC 4.2.1.59). Catalysed by 3-hydroxyacyl-[acyl-carrier-protein] dehydratase: ABE85_13775.
Step 8: trans-Hex-2-enoyl-[acp] <=> Hexanoyl-[acp]. Hexanoyl-[acp] + NAD+ <=> trans-Hex-2-enoyl-[acp] + NADH + H+ (R04955, EC 1.3.1.9). Catalysed by enoyl-[acyl-carrier protein] reductase I: ABE85_12225, ABE85_22515. Alternatively: Hexanoyl-[acp] + NADP+ <=> trans-Hex-2-enoyl-[acp] + NADPH + H+ (R04956, EC 1.3.1.10). Catalysed by enoyl-[acyl-carrier protein] reductase I: ABE85_12225, ABE85_22515.
Step 9: Hexanoyl-[acp] + Malonyl-[acyl-carrier protein] => 3-Oxooctanoyl-[acp]. Hexanoyl-[acp] + Malonyl-[acyl-carrier protein] <=> 3-Oxooctanoyl-[acp] + CO2 + Acyl-carrier protein (R04957, EC 2.3.1.179, 2.3.1.41). Catalysed by 3-oxoacyl-[acyl-carrier-protein] synthase I: ABE85_06625, ABE85_19095, ABE85_20940; 3-oxoacyl-[acyl-carrier-protein] synthase II: ABE85_17470, ABE85_20925.
Step 10: 3-Oxooctanoyl-[acp] <=> (3R)-3-Hydroxyoctanoyl-[acyl-carrier protein]. (3R)-3-Hydroxyoctanoyl-[acyl-carrier protein] + NADP+ <=> 3-Oxooctanoyl-[acp] + NADPH + H+ (R04536, EC 1.1.1.100). Catalysed by 3-oxoacyl-[acyl-carrier protein] reductase: ABE85_01765, ABE85_03050, ABE85_07700, ABE85_07935, fabG, ABE85_24210.
Step 11: (3R)-3-Hydroxyoctanoyl-[acyl-carrier protein] <=> trans-Oct-2-enoyl-[acp]. (3R)-3-Hydroxyoctanoyl-[acyl-carrier protein] <=> trans-Oct-2-enoyl-[acp] + H2O (R04537, EC 4.2.1.59). Catalysed by 3-hydroxyacyl-[acyl-carrier-protein] dehydratase: ABE85_13775.
Step 12: trans-Oct-2-enoyl-[acp] <=> Octanoyl-[acp]. Octanoyl-[acp] + NAD+ <=> trans-Oct-2-enoyl-[acp] + NADH + H+ (R04958, EC 1.3.1.9). Catalysed by enoyl-[acyl-carrier protein] reductase I: ABE85_12225, ABE85_22515. Alternatively: Octanoyl-[acp] + NADP+ <=> trans-Oct-2-enoyl-[acp] + NADPH + H+ (R04959, EC 1.3.1.10). Catalysed by enoyl-[acyl-carrier protein] reductase I: ABE85_12225, ABE85_22515.
Step 13: Octanoyl-[acp] + Malonyl-[acyl-carrier protein] => 3-Oxodecanoyl-[acp]. Octanoyl-[acp] + Malonyl-[acyl-carrier protein] <=> 3-Oxodecanoyl-[acp] + CO2 + Acyl-carrier protein (R04960, EC 2.3.1.179, 2.3.1.41). Catalysed by 3-oxoacyl-[acyl-carrier-protein] synthase I: ABE85_06625, ABE85_19095, ABE85_20940; 3-oxoacyl-[acyl-carrier-protein] synthase II: ABE85_17470, ABE85_20925.
Step 14: 3-Oxodecanoyl-[acp] <=> (3R)-3-Hydroxydecanoyl-[acyl-carrier protein]. (3R)-3-Hydroxydecanoyl-[acyl-carrier protein] + NADP+ <=> 3-Oxodecanoyl-[acp] + NADPH (R04534, EC 1.1.1.100). Catalysed by 3-oxoacyl-[acyl-carrier protein] reductase: ABE85_01765, ABE85_03050, ABE85_07700, ABE85_07935, fabG, ABE85_24210.
Step 15: (3R)-3-Hydroxydecanoyl-[acyl-carrier protein] <=> trans-Dec-2-enoyl-[acp]. (3R)-3-Hydroxydecanoyl-[acyl-carrier protein] <=> trans-Dec-2-enoyl-[acp] + H2O (R04535, EC 4.2.1.59). Catalysed by 3-hydroxyacyl-[acyl-carrier-protein] dehydratase: ABE85_13775.
Step 16: trans-Dec-2-enoyl-[acp] <=> Decanoyl-[acp]. Decanoyl-[acp] + NAD+ <=> trans-Dec-2-enoyl-[acp] + NADH + H+ (R04961, EC 1.3.1.9). Catalysed by enoyl-[acyl-carrier protein] reductase I: ABE85_12225, ABE85_22515. Alternatively: Decanoyl-[acp] + NADP+ <=> trans-Dec-2-enoyl-[acp] + NADPH + H+ (R04962, EC 1.3.1.10). Catalysed by enoyl-[acyl-carrier protein] reductase I: ABE85_12225, ABE85_22515.
Step 17: Decanoyl-[acp] + Malonyl-[acyl-carrier protein] => 3-Oxododecanoyl-[acp]. Decanoyl-[acp] + Malonyl-[acyl-carrier protein] <=> 3-Oxododecanoyl-[acp] + CO2 + Acyl-carrier protein (R04963, EC 2.3.1.179, 2.3.1.41). Catalysed by 3-oxoacyl-[acyl-carrier-protein] synthase I: ABE85_06625, ABE85_19095, ABE85_20940; 3-oxoacyl-[acyl-carrier-protein] synthase II: ABE85_17470, ABE85_20925.
Step 18: 3-Oxododecanoyl-[acp] <=> (3R)-3-Hydroxydodecanoyl-[acyl-carrier protein]. (3R)-3-Hydroxydodecanoyl-[acyl-carrier protein] + NADP+ <=> 3-Oxododecanoyl-[acp] + NADPH + H+ (R04964, EC 1.1.1.100). Catalysed by 3-oxoacyl-[acyl-carrier protein] reductase: ABE85_01765, ABE85_03050, ABE85_07700, ABE85_07935, fabG, ABE85_24210.
Step 19: (3R)-3-Hydroxydodecanoyl-[acyl-carrier protein] <=> trans-Dodec-2-enoyl-[acp]. (3R)-3-Hydroxydodecanoyl-[acyl-carrier protein] <=> trans-Dodec-2-enoyl-[acp] + H2O (R04965, EC 4.2.1.59). Catalysed by 3-hydroxyacyl-[acyl-carrier-protein] dehydratase: ABE85_13775.
Step 20: trans-Dodec-2-enoyl-[acp] <=> Dodecanoyl-[acyl-carrier protein]. Dodecanoyl-[acyl-carrier protein] + NAD+ <=> trans-Dodec-2-enoyl-[acp] + NADH + H+ (R04724, EC 1.3.1.9). Catalysed by enoyl-[acyl-carrier protein] reductase I: ABE85_12225, ABE85_22515. Alternatively: Dodecanoyl-[acyl-carrier protein] + NADP+ <=> trans-Dodec-2-enoyl-[acp] + NADPH + H+ (R04725, EC 1.3.1.10). Catalysed by enoyl-[acyl-carrier protein] reductase I: ABE85_12225, ABE85_22515.
Step 21: Dodecanoyl-[acyl-carrier protein] + Malonyl-[acyl-carrier protein] => 3-Oxotetradecanoyl-[acp]. Dodecanoyl-[acyl-carrier protein] + Malonyl-[acyl-carrier protein] <=> 3-Oxotetradecanoyl-[acp] + CO2 + Acyl-carrier protein (R04726, EC 2.3.1.179, 2.3.1.41). Catalysed by 3-oxoacyl-[acyl-carrier-protein] synthase I: ABE85_06625, ABE85_19095, ABE85_20940; 3-oxoacyl-[acyl-carrier-protein] synthase II: ABE85_17470, ABE85_20925.
Step 22: 3-Oxotetradecanoyl-[acp] <=> (3R)-3-Hydroxytetradecanoyl-[acyl-carrier protein]. (3R)-3-Hydroxytetradecanoyl-[acyl-carrier protein] + NADP+ <=> 3-Oxotetradecanoyl-[acp] + NADPH + H+ (R04566, EC 1.1.1.100). Catalysed by 3-oxoacyl-[acyl-carrier protein] reductase: ABE85_01765, ABE85_03050, ABE85_07700, ABE85_07935, fabG, ABE85_24210.
Step 23: (3R)-3-Hydroxytetradecanoyl-[acyl-carrier protein] <=> trans-Tetradec-2-enoyl-[acp]. (3R)-3-Hydroxytetradecanoyl-[acyl-carrier protein] <=> trans-Tetradec-2-enoyl-[acp] + H2O (R04568, EC 4.2.1.59). Catalysed by 3-hydroxyacyl-[acyl-carrier-protein] dehydratase: ABE85_13775.
Step 24: trans-Tetradec-2-enoyl-[acp] <=> Tetradecanoyl-[acp]. Tetradecanoyl-[acp] + NAD+ <=> trans-Tetradec-2-enoyl-[acp] + NADH + H+ (R04966, EC 1.3.1.9). Catalysed by enoyl-[acyl-carrier protein] reductase I: ABE85_12225, ABE85_22515. Alternatively: Tetradecanoyl-[acp] + NADP+ <=> trans-Tetradec-2-enoyl-[acp] + NADPH + H+ (R04967, EC 1.3.1.10). Catalysed by enoyl-[acyl-carrier protein] reductase I: ABE85_12225, ABE85_22515.
Step 25: Tetradecanoyl-[acp] + Malonyl-[acyl-carrier protein] => 3-Oxohexadecanoyl-[acp]. Tetradecanoyl-[acp] + Malonyl-[acyl-carrier protein] <=> 3-Oxohexadecanoyl-[acp] + CO2 + Acyl-carrier protein (R04968, EC 2.3.1.179, 2.3.1.41). Catalysed by 3-oxoacyl-[acyl-carrier-protein] synthase I: ABE85_06625, ABE85_19095, ABE85_20940; 3-oxoacyl-[acyl-carrier-protein] synthase II: ABE85_17470, ABE85_20925.
Step 26: 3-Oxohexadecanoyl-[acp] <=> (3R)-3-Hydroxypalmitoyl-[acyl-carrier protein]. (3R)-3-Hydroxypalmitoyl-[acyl-carrier protein] + NADP+ <=> 3-Oxohexadecanoyl-[acp] + NADPH + H+ (R04543, EC 1.1.1.100). Catalysed by 3-oxoacyl-[acyl-carrier protein] reductase: ABE85_01765, ABE85_03050, ABE85_07700, ABE85_07935, fabG, ABE85_24210.
Step 27: (3R)-3-Hydroxypalmitoyl-[acyl-carrier protein] <=> trans-Hexadec-2-enoyl-[acp]. (3R)-3-Hydroxypalmitoyl-[acyl-carrier protein] <=> trans-Hexadec-2-enoyl-[acp] + H2O (R04544, EC 4.2.1.59). Catalysed by 3-hydroxyacyl-[acyl-carrier-protein] dehydratase: ABE85_13775.
Step 28: trans-Hexadec-2-enoyl-[acp] <=> Hexadecanoyl-[acp]. Hexadecanoyl-[acp] + NAD+ <=> trans-Hexadec-2-enoyl-[acp] + NADH + H+ (R04969, EC 1.3.1.9). Catalysed by enoyl-[acyl-carrier protein] reductase I: ABE85_12225, ABE85_22515. Alternatively: Hexadecanoyl-[acp] + NADP+ <=> trans-Hexadec-2-enoyl-[acp] + NADPH + H+ (R04970, EC 1.3.1.10). Catalysed by enoyl-[acyl-carrier protein] reductase I: ABE85_12225, ABE85_22515.

Fatty acid biosynthesis, initiation (module M00082, partly present)
Step 1: Acetyl-CoA <=> Malonyl-CoA. ATP + Acetyl-CoA + HCO3- <=> ADP + Orthophosphate + Malonyl-CoA (R00742, EC 6.4.1.2). Catalysed by acetyl-CoA carboxylase carboxyl transferase subunit alpha: ABE85_01405; acetyl-CoA carboxylase carboxyl transferase subunit beta: ABE85_05605.
Step 2: Malonyl-CoA => Malonyl-[acyl-carrier protein]. Malonyl-CoA + Acyl-carrier protein <=> CoA + Malonyl-[acyl-carrier protein] (R01626, EC 2.3.1.39). Catalysed by [acyl-carrier-protein] S-malonyltransferase: ABE85_17485.
Step 3: From the substrate of step 1: Acetyl-CoA => Acetyl-[acyl-carrier protein]. Reaction R01624. No gene is listed for this step.
Step 4: Acetyl-[acyl-carrier protein] + Malonyl-[acyl-carrier protein] => Acetoacetyl-[acp]. Reaction R04355 (ABE85_06625, ABE85_19095, ABE85_20940, ABE85_17470, ABE85_20925), as in step 1 of module M00083.
  Alternative to steps 3-4: Acetyl-CoA + Malonyl-[acyl-carrier protein] => Acetoacetyl-[acp]. Acetyl-CoA + Malonyl-[acyl-carrier protein] <=> Acetoacetyl-[acp] + CoA + CO2 (R10707, EC 2.3.1.180). Catalysed by 3-oxoacyl-[acyl-carrier-protein] synthase III: ABE85_17490.

Further reactions
  Hexadecanoic acid => Palmitoyl-CoA. ATP + Hexadecanoic acid + CoA <=> AMP + Palmitoyl-CoA + Diphosphate (R01280, EC 6.2.1.3). Catalysed by long-chain-fatty-acid---CoA ligase: ABE85_16305, ABE85_23475, ABE85_24065.
  Acyl-[acyl-carrier protein] + Malonyl-[acyl-carrier protein] => 3-Oxoacyl-[acyl-carrier protein]. Acyl-[acyl-carrier protein] + Malonyl-[acyl-carrier protein] <=> 3-Oxoacyl-[acyl-carrier protein] + CO2 + Acyl-carrier protein (R02768, EC 2.3.1.179, 2.3.1.41). Catalysed by 3-oxoacyl-[acyl-carrier-protein] synthase I: ABE85_06625, ABE85_19095, ABE85_20940; 3-oxoacyl-[acyl-carrier-protein] synthase II: ABE85_17470, ABE85_20925.
  3-Oxoacyl-[acyl-carrier protein] <=> (3R)-3-Hydroxyacyl-[acyl-carrier protein]. (3R)-3-Hydroxyacyl-[acyl-carrier protein] + NADP+ <=> 3-Oxoacyl-[acyl-carrier protein] + NADPH + H+ (R02767, EC 1.1.1.100). Catalysed by 3-oxoacyl-[acyl-carrier protein] reductase: ABE85_01765, ABE85_03050, ABE85_07700, ABE85_07935, fabG, ABE85_24210.
  (3R)-3-Hydroxyacyl-[acyl-carrier protein] <=> trans-2,3-Dehydroacyl-[acyl-carrier protein]. (3R)-3-Hydroxyacyl-[acyl-carrier protein] <=> trans-2,3-Dehydroacyl-[acyl-carrier protein] + H2O (R10208, EC 4.2.1.59). Catalysed by 3-hydroxyacyl-[acyl-carrier-protein] dehydratase: ABE85_13775.
  trans-2,3-Dehydroacyl-[acyl-carrier protein] <=> Acyl-[acyl-carrier protein]. Acyl-[acyl-carrier protein] + NAD+ <=> trans-2,3-Dehydroacyl-[acyl-carrier protein] + NADH + H+ (R01403, EC 1.3.1.9). Catalysed by enoyl-[acyl-carrier protein] reductase I: ABE85_12225, ABE85_22515.
  trans-2,3-Dehydroacyl-[acyl-carrier protein] <=> Acyl-[acyl-carrier protein]. Acyl-[acyl-carrier protein] + NADP+ <=> trans-2,3-Dehydroacyl-[acyl-carrier protein] + NADPH + H+ (R01404, EC 1.3.1.10). Catalysed by enoyl-[acyl-carrier protein] reductase I: ABE85_12225, ABE85_22515.
  Hexadecanoyl-[acp] + Malonyl-[acyl-carrier protein] => 3-Oxostearoyl-[acp]. Hexadecanoyl-[acp] + Malonyl-[acyl-carrier protein] <=> 3-Oxostearoyl-[acp] + Acyl-carrier protein + CO2 (R07762, EC 2.3.1.179, 2.3.1.41). Catalysed by 3-oxoacyl-[acyl-carrier-protein] synthase I: ABE85_06625, ABE85_19095, ABE85_20940; 3-oxoacyl-[acyl-carrier-protein] synthase II: ABE85_17470, ABE85_20925.
  3-Oxostearoyl-[acp] <=> (3R)-3-Hydroxyoctadecanoyl-[acyl-carrier protein]. 3-Oxostearoyl-[acp] + NADPH + H+ <=> (3R)-3-Hydroxyoctadecanoyl-[acyl-carrier protein] + NADP+ (R07763, EC 1.1.1.100). Catalysed by 3-oxoacyl-[acyl-carrier protein] reductase: ABE85_01765, ABE85_03050, ABE85_07700, ABE85_07935, fabG, ABE85_24210.
  (3R)-3-Hydroxyoctadecanoyl-[acyl-carrier protein] <=> (2E)-Octadecenoyl-[acp]. (3R)-3-Hydroxyoctadecanoyl-[acyl-carrier protein] <=> (2E)-Octadecenoyl-[acp] + H2O (R07764, EC 2.3.1.-, 4.2.1.-). Catalysed by 3-hydroxyacyl-[acyl-carrier-protein] dehydratase: ABE85_13775.
  (2E)-Octadecenoyl-[acp] <=> Octadecanoyl-[acyl-carrier protein]. (2E)-Octadecenoyl-[acp] + NADH + H+ <=> Octadecanoyl-[acyl-carrier protein] + NAD+ (R07765, EC 1.3.1.9). Catalysed by enoyl-[acyl-carrier protein] reductase I: ABE85_12225, ABE85_22515.
  Long-chain fatty acid => Long-chain acyl-CoA. ATP + Long-chain fatty acid + CoA <=> AMP + Diphosphate + Long-chain acyl-CoA (R00390, EC 6.2.1.3). Catalysed by long-chain-fatty-acid---CoA ligase: ABE85_16305, ABE85_23475, ABE85_24065.

Other genes on the map
  ABE85_12325: acyl carrier protein [K02078]
  ABE85_17475: acyl carrier protein [K02078]
  ABE85_20995: acyl carrier protein [K02078]
  ABE85_21000: acyl carrier protein [K02078]

Modules complete in this genome
  beta-Oxidation, acyl-CoA synthesis (M00086)
  Fatty acid biosynthesis, elongation (M00083)
